Organism: Acidothermus cellulolyticus 11B ATCC 43068, genome GCF_000015025.1 (Actinomycetota); 4 of 7 orthologous groups of one pathway present.

- Dcd, dCTP deaminase (COG0717; EC 3.5.4.13): ACEL_RS10960 (WP_011720947.1, 191 aa)
- Dut, dUTP pyrophosphatase (dUTPase) (COG0756; EC 3.6.1.23): ACEL_RS07225 (WP_011720237.1, 171 aa)
- ThyX, Thymidylate synthase, FAD-dependent (COG1351; EC 2.1.1.148): ACEL_RS07755 (WP_011720339.1, 243 aa)
- Tmk, Thymidylate kinase (COG0125; EC 2.7.4.9): ACEL_RS10175 (WP_202943361.1, 698 aa)
Not found in this genome: NrdD (COG1328), Dut2 (COG4508), ThyA (COG0207)

Pathway or system: Thymidylate biosynthesis.
